One subsystem of Path2Models BMID000000140833, a genome-scale metabolic model of Populus trichocarpa: 22 reactions and 170 genes.
The model assigns no subsystems; reactions are grouped by the KEGG pathway of their KEGG reaction, so a group may be only a fragment of its pathway. Arrows are two-way because the pipeline did not curate directions.

1. D-fructose-1,6-bisphosphate D-glyceraldehyde-3-phosphate-lyase (glycerone-phosphate-forming), EC 4.1.2.13
   D-fructofuranose 1,6-bisphosphate(4-) ⇌ D-glyceraldehyde 3-phosphate + glycerone phosphate  (intracellular)
   Genes: POPTR_578574 or POPTR_708143 or POPTR_713130 or POPTR_744909 or POPTR_802978 or POPTR_822107 or POPTR_832739 or POPTR_833033 or POPTR_836979

2. ATP:glycerone phosphotransferase, EC 2.7.1.29
   H(+) + ADP + glycerone phosphate ⇌ ATP + glycerone  (intracellular)
   Genes: POPTR_823154

3. ATP:D-fructose-6-phosphate 1-phosphotransferase, EC 2.7.1.11
   H(+) + D-fructofuranose 1,6-bisphosphate(4-) + ADP ⇌ ATP + beta-D-fructofuranose 6-phosphate(2-)  (intracellular)
   Genes: POPTR_1116049 or POPTR_219726 or POPTR_280952 or POPTR_745171 or POPTR_819528 or POPTR_866992 or POPTR_577299 or POPTR_643486 or POPTR_653063 or POPTR_714722 or POPTR_735683 or POPTR_747730 or POPTR_825309

4. D-Fructose-1,6-bisphosphate 1-phosphohydrolase, EC 3.1.3.11
   H2O + D-fructofuranose 1,6-bisphosphate(4-) ⇌ beta-D-fructofuranose 6-phosphate(2-) + phosphate  (intracellular)
   Genes: POPTR_577299 or POPTR_643486 or POPTR_653063 or POPTR_714722 or POPTR_735683 or POPTR_747730 or POPTR_825309 or POPTR_1116049 or POPTR_219726 or POPTR_280952 or POPTR_745171 or POPTR_819528 or POPTR_866992

5. Acetate:CoA ligase (AMP-forming), EC 6.2.1.1
   diphosphate(3-) + AMP + acetyl-CoA(4-) ⇌ CoA + acetate + ATP  (intracellular)
   Genes: POPTR_572831

6. 3-Phosphoserine:2-oxoglutarate aminotransferase, EC 2.6.1.52
   2-oxoglutarate + O-phospho-L-serine ⇌ 3-phospho-hydroxypyruvate + L-glutamate  (intracellular)
   Genes: POPTR_1077772

7. 3-Phospho-D-glycerate:NAD+ 2-oxidoreductase, EC 1.1.1.95
   H(+) + NADH(2-) + 3-phospho-hydroxypyruvate ⇌ 3-phospho-D-glycerate + NAD(+)  (intracellular)
   Genes: POPTR_1069632 or POPTR_1071977 or POPTR_1084113 or POPTR_1092826 or POPTR_1110513 or POPTR_201872

8. 2-Phospho-D-glycerate 2,3-phosphomutase, EC 5.4.2.1, 5.4.2.4
   3-phospho-D-glycerate ⇌ 2-phospho-D-glycerate  (intracellular)
   Genes: POPTR_1071686 or POPTR_559135 or POPTR_655170 or POPTR_739764 or POPTR_818291 or POPTR_825441 or POPTR_827189

9. 2-phospho-D-glycerate hydro-lyase (phosphoenolpyruvate-forming), EC 4.2.1.11
   H2O + phosphoenolpyruvate ⇌ 2-phospho-D-glycerate  (intracellular)
   Genes: POPTR_575698 or POPTR_834280 or POPTR_836259

10. (S)-malate:NAD+ oxidoreductase, EC 1.1.1.299, 1.1.1.37, 1.1.1.38
   H(+) + NADH(2-) + oxaloacetate ⇌ NAD(+) + (S)-malate  (intracellular)
   Genes: POPTR_551994 or POPTR_551996 or POPTR_564942 or POPTR_583880 or POPTR_649749 or POPTR_707785 or POPTR_747123 or POPTR_758803 or POPTR_785828 or POPTR_798097 or POPTR_820117 or POPTR_822907 or POPTR_837445

11. D-Glycerate:NAD+ 2-oxidoreductase, EC 1.1.1.26, 1.1.1.29, 1.1.1.79, 1.1.1.81
   H(+) + NADH(2-) + 3-hydroxypyruvate ⇌ D-glycerate + NAD(+)  (intracellular)
   Genes: POPTR_548856 or POPTR_813719 or POPTR_818203

12. Formate:NAD+ oxidoreductase, EC 1.2.1.2
   formate + NAD(+) ⇌ NADH(2-) + CO(2)  (intracellular)
   Genes: POPTR_824336

13. phosphate:oxaloacetate carboxy-lyase (adding phosphate;phosphoenolpyruvate-forming), EC 4.1.1.31
   H(+) + oxaloacetate + phosphate ⇌ CO(2) + H2O + phosphoenolpyruvate  (intracellular)
   Genes: POPTR_552645 or POPTR_564468 or POPTR_728315 or POPTR_745223 or POPTR_719763 or POPTR_816402

14. pyruvate:ferredoxin 2-oxidoreductase (CoA-acetylating), EC 1.2.7.-, 1.2.7.1
   H(+) + CO(2) + reduced ferredoxin + acetyl-CoA(4-) ⇌ CoA + oxidized ferredoxin + pyruvate  (intracellular)
   Genes: POPTR_1090032 or POPTR_1108459 or POPTR_1113734 or POPTR_225878 or POPTR_414358 or POPTR_656596 or POPTR_657555 or POPTR_668506 or POPTR_714482 or POPTR_720147 or POPTR_740652 or POPTR_755473 or POPTR_756649 or POPTR_820229 or POPTR_829373

15. ATP:pyruvate,water phosphotransferase, EC 2.7.9.2
   H2O + pyruvate + ATP ⇌ 2 H(+) + AMP + phosphoenolpyruvate + phosphate  (intracellular)
   Genes: POPTR_1069772 or POPTR_1087400 or POPTR_1109792 or POPTR_422890 or POPTR_563414 or POPTR_569454 or POPTR_580106 or POPTR_589553 or POPTR_660010 or POPTR_780245 or POPTR_797004 or POPTR_817653 or POPTR_821944 or POPTR_832481 or POPTR_832826 or POPTR_833892 or POPTR_943941

16. methanol:NAD+ oxidoreductase, EC 1.1.1.244
   H(+) + NADH(2-) + formaldehyde ⇌ methanol + NAD(+)  (intracellular)
   Genes: POPTR_1075363 or POPTR_1078828 or POPTR_1081949 or POPTR_1091564 or POPTR_1106291 or POPTR_208491 or POPTR_218070 or POPTR_241987 or POPTR_267768 or POPTR_411138 or POPTR_414334 or POPTR_421611 or POPTR_547665 or POPTR_550767 or POPTR_550845 or POPTR_553951 or POPTR_560610 or POPTR_565406 or POPTR_568220 or POPTR_569675 or POPTR_580292 or POPTR_589413 or POPTR_591108 or POPTR_597127 or POPTR_647567 or POPTR_650697 or POPTR_654740 or POPTR_661343 or POPTR_668104 or POPTR_714789 or POPTR_718485 or POPTR_719600 or POPTR_729244 or POPTR_737716 or POPTR_743906 or POPTR_753651 or POPTR_774930 or POPTR_777213 or POPTR_779911 or POPTR_786283 or POPTR_800693 or POPTR_803126 or POPTR_814782 or POPTR_817692 or POPTR_817694 or POPTR_820585 or POPTR_824487 or POPTR_827034 or POPTR_827123 or POPTR_829720 or POPTR_830144 or POPTR_831406 or POPTR_831712 or POPTR_832218 or POPTR_832669 or POPTR_836853 or POPTR_842657 or POPTR_873745 or POPTR_882913 or POPTR_901246

17. Methanol:oxygen oxidereductase, EC 1.1.3.13
   hydrogen peroxide + formaldehyde ⇌ methanol + dioxygen  (intracellular)
   Genes: POPTR_1075363 or POPTR_1078828 or POPTR_1081949 or POPTR_1091564 or POPTR_1106291 or POPTR_208491 or POPTR_218070 or POPTR_241987 or POPTR_267768 or POPTR_411138 or POPTR_414334 or POPTR_421611 or POPTR_547665 or POPTR_550767 or POPTR_550845 or POPTR_553951 or POPTR_560610 or POPTR_565406 or POPTR_568220 or POPTR_569675 or POPTR_580292 or POPTR_589413 or POPTR_591108 or POPTR_597127 or POPTR_647567 or POPTR_650697 or POPTR_654740 or POPTR_661343 or POPTR_668104 or POPTR_714789 or POPTR_718485 or POPTR_719600 or POPTR_729244 or POPTR_737716 or POPTR_743906 or POPTR_753651 or POPTR_774930 or POPTR_777213 or POPTR_779911 or POPTR_786283 or POPTR_800693 or POPTR_803126 or POPTR_814782 or POPTR_817692 or POPTR_817694 or POPTR_820585 or POPTR_824487 or POPTR_827034 or POPTR_827123 or POPTR_829720 or POPTR_830144 or POPTR_831406 or POPTR_831712 or POPTR_832218 or POPTR_832669 or POPTR_836853 or POPTR_842657 or POPTR_873745 or POPTR_882913 or POPTR_901246

18. methanol:ferricytochrome-c oxidoreductase, EC 1.1.2.7
   2 H(+) + 2 ferrocytochrome c + formaldehyde ⇌ methanol + 2 ferricytochrome c  (intracellular)
   Genes: POPTR_1075363 or POPTR_1078828 or POPTR_1081949 or POPTR_1091564 or POPTR_1106291 or POPTR_208491 or POPTR_218070 or POPTR_241987 or POPTR_267768 or POPTR_411138 or POPTR_414334 or POPTR_421611 or POPTR_547665 or POPTR_550767 or POPTR_550845 or POPTR_553951 or POPTR_560610 or POPTR_565406 or POPTR_568220 or POPTR_569675 or POPTR_580292 or POPTR_589413 or POPTR_591108 or POPTR_597127 or POPTR_647567 or POPTR_650697 or POPTR_654740 or POPTR_661343 or POPTR_668104 or POPTR_714789 or POPTR_718485 or POPTR_719600 or POPTR_729244 or POPTR_737716 or POPTR_743906 or POPTR_753651 or POPTR_774930 or POPTR_777213 or POPTR_779911 or POPTR_786283 or POPTR_800693 or POPTR_803126 or POPTR_814782 or POPTR_817692 or POPTR_817694 or POPTR_820585 or POPTR_824487 or POPTR_827034 or POPTR_827123 or POPTR_829720 or POPTR_830144 or POPTR_831406 or POPTR_831712 or POPTR_832218 or POPTR_832669 or POPTR_836853 or POPTR_842657 or POPTR_873745 or POPTR_882913 or POPTR_901246

19. O-phospho-L-serine phosphohydrolase, EC 3.1.3.2, 3.1.3.26, 3.1.3.3, 3.1.3.8
   H2O + O-phospho-L-serine ⇌ L-serine + phosphate  (intracellular)
   Genes: POPTR_569934

20. L-Serine:glyoxylate aminotransferase, EC 2.6.1.45
   L-serine + glyoxylate ⇌ glycine + 3-hydroxypyruvate  (intracellular)
   Genes: POPTR_723016 or POPTR_815301 or POPTR_421205 or POPTR_549786 or POPTR_551519 or POPTR_643921 or POPTR_801234 or POPTR_819509 or POPTR_833897 or POPTR_836868

21. 5,10-Methylenetetrahydrofolate:glycine hydroxymethyltransferase, EC 2.1.2.1
   (6R)-5,10-methylenetetrahydrofolate + H2O + glycine ⇌ L-serine + (6S)-5,6,7,8-tetrahydrofolate  (intracellular)
   Genes: POPTR_421205 or POPTR_549786 or POPTR_551519 or POPTR_643921 or POPTR_801234 or POPTR_819509 or POPTR_833897 or POPTR_836868 or POPTR_588579 or POPTR_833954

22. Hydrogen:Coenzyme F420 oxidoreductase, EC 1.12.98.1
   H(+) + reduced coenzyme F420 ⇌ H(+) + coenzyme gamma-F420-2(4-) + H2  (intracellular)
   Genes: POPTR_1089561

Subsystem: Methane metabolism